Transport, Outer Membrane in Chryseobacterium wanjuense DSM 17724
Subsystem of EMBL GEMs Chryseobacterium wanjuense DSM 17724, a genome-scale metabolic model of Chryseobacterium wanjuense DSM 17724. It holds 27 reactions and 8 genes.
The model file names no subsystems; reactions are grouped by the subsystem or pathway that their identifiers have in BiGG, VMH, KEGG or MetaCyc, so a group may be only a fragment of its pathway.

reaction | equation | compartment | EC | gene rule | PMID
14GLUCANtexi: 1,4-alpha-D-glucan transport via diffusion (extracellular to periplasm) irreversible | 1,4-alpha-D-glucan [extracellular space] => 1,4-alpha-D-glucan [periplasm] | several | 2.4.1.161 | - | -
2OBUTtex: 2-oxobutanoate transport via diffusion (extracellular to periplasm) | 2-Oxobutanoate [extracellular space] <=> 2-Oxobutanoate [periplasm] | several | - | WP_089792506.1 or WP_089794998.1 | -
3_4DHBZt2: 3,4DHBZt2 | 3,4-Dihydroxybenzoate [extracellular space] <=> 3,4-Dihydroxybenzoate [periplasm] | several | - | WP_089792175.1 | -
3OXOADPt_ex: 3OXOADPt LPAREN ex RPAREN | 3-Oxoadipate [extracellular space] <=> 3-Oxoadipate [periplasm] | several | - | - | -
ADNtex: Adenosine transport via diffusion (extracellular to periplasm) | Adenosine [extracellular space] <=> Adenosine [periplasm] | several | - | - | -
ASO4tex: Arsenate transporter (extracellular to periplasm) | Arsenate [extracellular space] <=> Arsenate [periplasm] | several | - | WP_089792506.1 or WP_089794998.1 | -
BZtex: Benzoate transport via diffusion (extracellular to periplasm) | Benzoate [extracellular space] <=> Benzoate [periplasm] | several | - | WP_089792506.1 or WP_089794998.1 | -
DADNtex: Deoxyadenosine transport via diffusion (extracellular to periplasm) | Deoxyadenosine [extracellular space] <=> Deoxyadenosine [periplasm] | several | - | - | -
DCYTtex: Deoxycytidine transport via diffusion (extracellular to periplasm) | Deoxycytidine [extracellular space] <=> Deoxycytidine [periplasm] | several | - | - | -
DURItex: Deoxyuridine transport via diffusion (extracellular to periplasm) | Deoxyuridine [extracellular space] <=> Deoxyuridine [periplasm] | several | - | - | -
FEENTERtonex: Fe-enterobactin transport via ton system (extracellular) | Fe-enterobactin [extracellular space] + H+ [periplasm] => H+ [cytosol] + Fe-enterobactin [periplasm] | several | - | - | -
GUAtex: Guanine transport via diffusion (extracellular to periplasm) | Guanine [extracellular space] <=> Guanine [periplasm] | several | - | WP_089792506.1 or WP_089794998.1 | -
HCO3tex: Bicarbonate transport via diffusion (extracellular to periplasm) | Bicarbonate [extracellular space] <=> Bicarbonate [periplasm] | several | - | - | -
HDCEAtexi: Hexadecenoate transport via facilitated irreversible diffusion (extracellular to periplasm) | Hexadecenoate (n-C16:1) [extracellular space] => Hexadecenoate (n-C16:1) [periplasm] | several | - | - | -
HPAtex: 4-hydroxyphenylacetate transport via diffusion (extracellular to periplasm) | 4-Hydroxyphenylacetate [extracellular space] <=> 4-Hydroxyphenylacetate [periplasm] | several | - | WP_089790058.1 | -
IBTtex: Isobutyrate transport via diffusion (extracellular to periplasm) | Isobutyrate [extracellular space] <=> Isobutyrate [periplasm] | several | - | WP_089792506.1 or WP_089794998.1 | -
INStex: Inosine transport via diffusion (extracellular to periplasm) | Inosine [extracellular space] <=> Inosine [periplasm] | several | - | - | -
K2L4Atex: KDO(2)-lipid IV A transport via vector (periplasm to extracellular) | KDO(2)-lipid IV(A) [periplasm] => KDO(2)-lipid IV(A) [extracellular space] | several | - | - | -
OXFOtex: Oxalate:Formate antiporter (extracellular to periplasm) | Oxalate [extracellular space] <=> Oxalate [periplasm] | several | - | WP_089792506.1 or WP_089794998.1 | -
PHEMEtiex: Protoheme transport irreversible out via diffusion (periplasm to extracellular) | Protoheme [periplasm] => Protoheme [extracellular space] | several | - | - | -
SALCHS4FEtonex: Salmochelin S4 Fe III transport via ton system extracellular | H+ [periplasm] + Salmochelin-S4-Fe-III [extracellular space] => H+ [cytosol] + Salmochelin-S4-Fe-III [periplasm] | several | - | - | -
TOLtex: Toluene  outer membrane porin transport | Toluene [extracellular space] <=> Toluene [periplasm] | several | - | WP_089792506.1 or WP_089794998.1 | -
URItex: Uridine transport via diffusion (extracellular to periplasm) | Uridine [extracellular space] <=> Uridine [periplasm] | several | - | - | -
NOVBCNtex: Novobiocin transport via diffusion (extracellular to periplasm) | Novobiocin [extracellular space] <=> Novobiocin [periplasm] | several | - | none (spontaneous) | -
NOVBCNtpp: Novobiocin transport via TolC system | H+ [periplasm] + Novobiocin [periplasm] => H+ [cytosol] + Novobiocin [extracellular space] | several | - | (WP_089790131.1 and WP_089790135.1 and WP_089793908.1) or (WP_089790131.1 and WP_089792169.1 and WP_089793908.1) | -
RFAMPtex: Rifampin transport via diffusion (extracellular to periplasm) | Rifampin [extracellular space] <=> Rifampin [periplasm] | several | - | none (spontaneous) | -
RFAMPtpp: Rifampin transport via TolC system | H+ [periplasm] + Rifampin [periplasm] => H+ [cytosol] + Rifampin [extracellular space] | several | - | (WP_089790131.1 and WP_089790135.1 and WP_089793908.1) or (WP_089790131.1 and WP_089792169.1 and WP_089793908.1) | -